1,6-anhydro-N-acetylmuramate degradation in Ferrimonas aestuarii

Class: Amino-sugar metabolism. Proteins placed by automatic annotation (unreviewed entries).

Member: anhydro-N-acetylmuramic acid kinase (EC 2.7.1.170). Genes: anmK (FCL42_17380, A0A4U1BLX1)
  1,6-anhydro-N-acetyl-beta-muramate + ATP + H2O = N-acetyl-D-muramate 6-phosphate + ADP + H(+) [RHEA:24952]
